Organism: Mycobacterium bohemicum. Proteins placed by automatic annotation (unreviewed entries).

Member: 3-carboxyethylcatechol 2,3-dioxygenase (EC 1.13.11.16). Genes: mhpB (AWB93_20260, A0A1X1QY20)
  (2E)-3-(2,3-dihydroxyphenyl)prop-2-enoate + O2 = (2Z,4E,7E)-2-hydroxy-6-oxonona-2,4,7-trienedioate + H(+) [RHEA:25054]
  3-(2,3-dihydroxyphenyl)propanoate + O2 = (2Z,4E)-2-hydroxy-6-oxonona-2,4-dienedioate + H(+) [RHEA:23840]
Member: 3-(3-hydroxy-phenyl)propanoic acid hydroxylase (EC 1.14.13.127). Genes: mhpA (AWB93_20265, A0A1X1QXW3)
  (2E)-3-(3-hydroxyphenyl)prop-2-enoate + NADH + O2 + H(+) = (2E)-3-(2,3-dihydroxyphenyl)prop-2-enoate + NAD(+) + H2O [RHEA:27846]
  3-(3-hydroxyphenyl)propanoate + NADH + O2 + H(+) = 3-(2,3-dihydroxyphenyl)propanoate + NAD(+) + H2O [RHEA:24785]

Pathway: 3-phenylpropanoate degradation (aromatic compound metabolism) in Mycobacterium bohemicum.
